EMBL GEMs Brachymonas denitrificans DSM 15123: Glycine and Serine Metabolism
Organism: Brachymonas denitrificans DSM 15123
9 reactions and 10 genes.
The model file names no subsystems; reactions are grouped by the subsystem or pathway that their identifiers have in BiGG, VMH, KEGG or MetaCyc, so a group may be only a fragment of its pathway.

- NADP+ + D-Serine <=> 2-Aminomalonate semialdehyde + H+ + NADPH in the cytosol. D-serine dehydrogenase, encoded by WP_091812712.1.
- NADP+ + L-Serine <=> 2-Aminomalonate semialdehyde + H+ + NADPH in the cytosol. L-serine dehydrogenase (EC 1.1.1.276), encoded by WP_091812712.1.
- ATP + (R)-Glycerate => D-Glycerate 2-phosphate + ADP + H+ in the cytosol. Glycerate kinase (EC 2.7.1.31), encoded by WP_091815664.1.
- 3-Phospho-D-glycerate + NAD+ => 3-Phosphohydroxypyruvate + H+ + NADH in the cytosol. Phosphoglycerate dehydrogenase (EC 1.1.1.95), encoded by WP_091815772.1.
- 3-Phosphohydroxypyruvate + L-Glutamate => 2-Oxoglutarate + O-Phospho-L-serine in the cytosol. Phosphoserine transaminase (EC 2.6.1.52), encoded by WP_091816133.1.
- H2O + O-Phospho-L-serine => Phosphate + L-Serine in the cytosol. Phosphoserine phosphatase (L-serine) (EC 3.1.3.3), encoded by WP_091813839.1 or WP_091816233.1.
- L-Serine + 5,6,7,8-Tetrahydrofolate <=> Glycine + H2O + 5,10-Methylenetetrahydrofolate in the cytosol. Glycine hydroxymethyltransferase, reversible (EC 2.1.2.1), encoded by WP_091817076.1.
- Acetyl-CoA + Glycine <=> L-2-Amino-3-oxobutanoate + CoA in the cytosol. Glycine C-acetyltransferase (EC 2.3.1.37), no gene assigned.
- L-Serine => Ammonium + Pyruvate in the cytosol. L-serine deaminase (EC 4.3.1.19), encoded by WP_091814087.1 or WP_091815709.1 or WP_091816594.1.

Genes: WP_091812712.1, WP_091817076.1, WP_091815664.1, WP_091815772.1, WP_091816133.1, WP_091813839.1, WP_091816233.1, WP_091814087.1, WP_091815709.1, WP_091816594.1